Organism: Populus alba x Populus glandulosa

Ligands in cell-cell communication lists:
1. Pag.A01G004464.1.v3.1: listed by PlantPhoneDB; from orthologs
2. Pag.A04G001585.1.v3.1: listed by PlantPhoneDB; from orthologs
3. Pag.A06G002080.1.v3.1: listed by PlantPhoneDB; from orthologs
4. Pag.A09G001500.1.v3.1: listed by PlantPhoneDB; from orthologs
5. Pag.A10G001975.1.v3.1: listed by PlantPhoneDB; from orthologs
6. Pag.A15G000201.1.v3.1: listed by PlantPhoneDB; from orthologs
7. Pag.A15G001072.1.v3.1: listed by PlantPhoneDB; from orthologs
8. Pag.B01G000642.1.v3.1: listed by PlantPhoneDB; from orthologs
9. Pag.B03G001335.2.v3.1: listed by PlantPhoneDB; from orthologs
10. Pag.B05G002005.1.v3.1: listed by PlantPhoneDB; from orthologs
11. Pag.B06G001940.6.v3.1: listed by PlantPhoneDB; from orthologs
12. Pag.B06G001968.1.v3.1: listed by PlantPhoneDB; from orthologs
13. Pag.B09G001560.1.v3.1: listed by PlantPhoneDB; from orthologs
14. Pag.B10G001737.1.v3.1: listed by PlantPhoneDB; from orthologs
15. Pag.B12G001440.4.v3.1: listed by PlantPhoneDB; from orthologs
16. Pag.B14G000938.1.v3.1: listed by PlantPhoneDB; from orthologs
17. Pag.B15G000004.1.v3.1: listed by PlantPhoneDB; from orthologs
18. Pag.B15G000004.2.v3.1: listed by PlantPhoneDB; from orthologs
19. Pag.B15G000206.1.v3.1: listed by PlantPhoneDB; from orthologs
20. Pag.B15G001077.1.v3.1: listed by PlantPhoneDB; from orthologs
21. Pag.B19G001490.1.v3.1: listed by PlantPhoneDB; from orthologs

Receptor: Pag.A16G000180.2.v3.1